Trehalose biosynthesis in Microlunatus phosphovorus NM-1

Class: Glycan biosynthesis. Proteins placed by automatic annotation (unreviewed entries).

Member: trehalose-phosphatase (EC 3.1.3.12). Genes: otsB (MLP_33520, F5XMA9)
  alpha,alpha-trehalose 6-phosphate + H2O = alpha,alpha-trehalose + phosphate [RHEA:23420]
